A KEGG organism pathway
Organism: Limulus polyphemus (Atlantic horseshoe crab) (Eukaryotes > Animals > other Arthropods > Chelicerates)
Derived from the reference map by orthology, which does not show that the pathway is active here.

## Interactions and regulation (reference wiring, genes placed by orthology)
  106467608 [COL1A] group (106467608 [COL1A], 106462287 [COL2A], 106458326 [COL4A], 106458328 [COL4A], 106461267 [COL4A], 106461268 [COL4A], 106464694 [COL4A], 106466016 [COL4A], 106466618 [COL4A], 106463331 [COL9A], 106466373 [COL9A]) activates mys group (mys, 106466382 [ITGB1], 106475564 [ITGB1], 106478316 [ITGB1]).
  106458246 [LAMC1] group (106458246 [LAMC1], 106459219 [LAMC1], 106464529 [LAMC1], 106467176 [LAMB1], 106467335 [LAMA1_2], 106461387 [LAMB2], 106462546 [LAMB2], 106470185 [LAMB2], 106478722 [LAMB2]) activates mys group.
  106467608 [COL1A] group activates mys group.
  106458246 [LAMC1] group activates mys group.
  The complex of 106462224 [FREM1_2]/106466626 [FREM1_2]/106470152 [FREM1_2] + 106478558 [FRAS1] activates the complex of 106463554 [ITGA8]/106466083 [ITGA8] + mys group.
  106458246 [LAMC1] group activates mys group.
  106457203 [RELN] activates mys group.
  106471941 [THBS2S]/106478104 [THBS2S] activates mys group.
  106467608 [COL1A] group activates mys group.
  106467608 [COL1A] group activates mys group.
  106458246 [LAMC1] group activates mys group.
  106471941 [THBS2S]/106478104 [THBS2S] activates 106470338 [ITGB3].
  106471941 [THBS2S]/106478104 [THBS2S] activates 106470338 [ITGB3].
  106458246 [LAMC1] group activates 106461484 [SV2]/106464771 [SV2].
  106467608 [COL1A] group activates mys group.
  106467608 [COL1A] group activates mys group.
  106458246 [LAMC1] group activates mys group.
  106458246 [LAMC1] group activates mys group.

## Genes
  106467608: LOW QUALITY PROTEIN: collagen alpha-1(I) chain-like [K06236]
  106462287: collagen alpha-1(I) chain-like [K19719]
  106458326: collagen alpha-5(IV) chain-like [K06237]
  106458328: LOW QUALITY PROTEIN: collagen alpha-2(IV) chain-like [K06237]
  106461267: collagen alpha-1(IV) chain-like [K06237]
  106461268: collagen alpha-2(IV) chain-like [K06237]
  106464694: collagen alpha-2(IV) chain-like isoform X1 [K06237]
  106466016: collagen alpha-5(IV) chain-like [K06237]
  106466618: collagen alpha-1(IV) chain-like [K06237]
  106463331: collagen alpha-1(I) chain-like [K08131]
  106466373: collagen alpha-1(IX) chain-like [K08131]
  106467335: laminin subunit alpha-2-like [K05637]
  106467176: laminin subunit beta-1-like [K05636]
  106461387: laminin subunit beta-1-like [K06243]
  106462546: laminin subunit beta-1-like isoform X1 [K06243]
  106470185: laminin subunit beta-1-like [K06243]
  106478722: laminin subunit beta-1-like isoform X1 [K06243]
  106458246: laminin subunit gamma-1-like [K05635]
  106459219: laminin subunit gamma-1-like [K05635]
  106464529: laminin subunit gamma-1-like isoform X1 [K05635]
  106457203: LOW QUALITY PROTEIN: reelin-like [K06249; EC 3.4.21.-]
  106471941: cartilage oligomeric matrix protein-like isoform X3 [K04659]
  106478104: thrombospondin-4-like [K04659]
  106478558: extracellular matrix protein FRAS1-like [K23379]
  106462224: FRAS1-related extracellular matrix protein 2-like [K23380]
  106466626: extracellular matrix protein 3-like [K23380]
  106470152: FRAS1-related extracellular matrix protein 1-like [K23380]
  106463554: integrin alpha-8-like [K06584]
  106466083: integrin alpha-PS2-like [K06584]
  106466382: integrin beta-PS-like [K05719]
  mys (106471539): integrin beta-PS-like [K05719]
  106475564: integrin beta-PS-like [K05719]
  106478316: integrin beta-PS-like [K05719]
  106470338: integrin beta-PS-like [K06493]
  106461484: synaptic vesicle glycoprotein 2C-like isoform X1 [K06258]
  106464771: synaptic vesicle glycoprotein 2C-like [K06258]

This pathway is ECM-receptor interaction - Limulus polyphemus (Atlantic horseshoe crab).
KEGG pathway lpol04512
Class: Environmental Information Processing > Signaling molecules and interaction
